Organism: Rattus norvegicus (translated from human by orthology)
Evidence: text mining, prediction, high-throughput screens or automatic expansion of pathway diagrams; not curated as such by hand

Text-mined or predicted regulation:
1. Transcription factors without a cited paper, each regulates transcription of [this gene product]: Egr1, Foxa1, Gata2, Hnf4a [PAZAR, DoRothEA confidence D]

Target: A6J288
Identifier: A6J288